Organism: Mycolicibacterium canariasense. Proteins placed by automatic annotation (unreviewed entries).

Other members. Genes: RMCC_1012 (A0A100W988), RMCC_1011 (A0A100W9J5), RMCC_1957 (A0A100WB81), mbtK (RMCC_1921, A0A117I9L5), RMCC_1016 (A0A124E1L7)

Pathway: mycobactin biosynthesis (siderophore biosynthesis) in Mycolicibacterium canariasense.
